Organism: Helianthus annuus
Source: MapMan bin assignment (PLAZA 5.0)

Genes assigned to this bin (6):
HanXRQChr14g0447731, HanXRQChr10g0297701, HanXRQChr05g0137601, HanXRQChr04g0112431, HanXRQChr10g0319891, HanXRQChr15g0493131

MapMan bin: Secondary metabolism > terpenoids > cycloartenol biosynthesis > squalene epoxidase
Identifier: 9.1.5.2
Parent bin: Secondary metabolism > terpenoids > cycloartenol biosynthesis
